EMBL GEMs Rhodohalobacter halophilus JZ3C29: Inorganic Ion Transport and Metabolism
Organism: Rhodohalobacter halophilus JZ3C29
25 reactions and 17 genes.
The model file names no subsystems; reactions are grouped by the subsystem or pathway that their identifiers have in BiGG, VMH, KEGG or MetaCyc, so a group may be only a fragment of its pathway.

1. Calcium / sodium antiporter (1:1) (CAt6pp)
   Calcium [cytosol] + Sodium [periplasm] <=> Sodium [cytosol] + Calcium [periplasm]
   Genes: WP_069130050.1 or WP_069130370.1 or WP_083750049.1

2. Chloride transport out via proton antiport (2:1) (periplasm) (CLt3_2pp)
   H+ [cytosol] + 2 Chloride [periplasm] => 2 Chloride [cytosol] + H+ [periplasm]

3. Copper transport in via permease (no H+) (CU2tpp)
   Cu2+ [periplasm] => Cu2+ [cytosol]
   Genes: WP_069130574.1

4. Iron (III) transport via ABC system (periplasm to cytoplasm) (FE3abcpp), EC 3.6.3.30
   ATP [cytosol] + H2O [cytosol] + Fe3+ [periplasm] => ADP [cytosol] + Fe3+ [cytosol] + H+ [cytosol] + Phosphate [cytosol]
   Genes: WP_069131085.1 and WP_069131696.1 and WP_069133013.1

5. Magnesium (Mg+2) ABC transporter (ubtake, periplasm) (MG2uabcpp), EC 3.6.3.2
   ATP [cytosol] + H2O [cytosol] + Magnesium [periplasm] => ADP [cytosol] + H+ [cytosol] + Magnesium [cytosol] + Phosphate [cytosol]
   Genes: WP_069130993.1

6. Sodium transport out via proton antiport (cytoplasm to periplasm) (NAt3pp)
   Sodium [cytosol] + H+ [periplasm] => H+ [cytosol] + Sodium [periplasm]
   Genes: WP_069129941.1 or WP_069129942.1 or WP_069132340.1

7. Ammonia reversible transport (periplasm) (NH4tpp)
   Ammonium [periplasm] <=> Ammonium [cytosol]
   Genes: none (spontaneous)

8. Nickle (Ni+2) transport out via proton antiport (periplasm) (NI2t3pp)
   Nickel [cytosol] + H+ [periplasm] => H+ [cytosol] + Nickel [periplasm]
   Genes: WP_069131170.1

9. Phosphate reversible transport via symport (periplasm) (PIt2rpp)
   H+ [periplasm] + Phosphate [periplasm] <=> H+ [cytosol] + Phosphate [cytosol]

10. Sulfate transport in via proton symport (periplasm to cytoplasm) (SO4t2pp)
   H+ [periplasm] + Sulfate [periplasm] => H+ [cytosol] + Sulfate [cytosol]

11. Thiosulfate transport via ABC system (periplasm) (TSULabcpp), EC 3.6.3.25
   ATP [cytosol] + H2O [cytosol] + Thiosulfate [periplasm] => ADP [cytosol] + H+ [cytosol] + Phosphate [cytosol] + Thiosulfate [cytosol]

12. Cadmium (Cd+2) transport out via proton antiport (periplasm) (CD2t3pp)
   Cadmium [cytosol] + H+ [periplasm] => H+ [cytosol] + Cadmium [periplasm]
   Genes: WP_069131170.1

13. Cadmium (+2) transport in via permease (no H+) (CD2tpp)
   Cadmium [periplasm] => Cadmium [cytosol]
   Genes: WP_069130574.1

14. Cobalt (Co+2) ABC transporter (periplasm) (COBALT2abcpp)
   ATP [cytosol] + Co2+ [cytosol] + H2O [cytosol] => ADP [cytosol] + H+ [cytosol] + Phosphate [cytosol] + Co2+ [periplasm]
   Genes: WP_069130548.1

15. Cobalt transport in via permease (no H+) (COBALT2tpp)
   Co2+ [periplasm] => Co2+ [cytosol]
   Genes: WP_069130574.1

16. Cobalt (Co+2) transport out via proton antiport (periplasm) (COBALT2t3pp)
   Co2+ [cytosol] + H+ [periplasm] => H+ [cytosol] + Co2+ [periplasm]
   Genes: WP_069131170.1

17. Iron (II) transport via ABC system (periplasm) (FE2abcpp)
   ATP [cytosol] + H2O [cytosol] + Fe2+ [periplasm] => ADP [cytosol] + Fe2+ [cytosol] + H+ [cytosol] + Phosphate [cytosol]
   Genes: WP_069129977.1 or WP_069130645.1

18. Iron (Fe+2) transport out via proton antiport (periplasm) (FE2t3pp)
   Fe2+ [cytosol] + H+ [periplasm] => H+ [cytosol] + Fe2+ [periplasm]
   Genes: WP_069131170.1

19. Iron (II) transport in via proton symport (periplasm) (FE2t2pp)
   Fe2+ [periplasm] + H+ [periplasm] => Fe2+ [cytosol] + H+ [cytosol]
   Genes: WP_069130937.1

20. Iron (+2) transport in via permease (no H+) (FE2tpp)
   Fe2+ [periplasm] => Fe2+ [cytosol]
   Genes: WP_069130574.1

21. Manganese (Mn+2) transport out via proton antiport (periplasm) (MN2t3pp)
   Mn2+ [cytosol] + H+ [periplasm] => H+ [cytosol] + Mn2+ [periplasm]
   Genes: WP_069131170.1

22. Manganese transport in via permease (no H+) (MN2tpp)
   Mn2+ [periplasm] => Mn2+ [cytosol]
   Genes: WP_069130574.1

23. Zinc (Zn+2) ABC transporter, efflux (periplasm) (ZN2abcpp), EC 3.6.3.5
   ATP [cytosol] + H2O [cytosol] + Zinc [cytosol] => ADP [cytosol] + H+ [cytosol] + Phosphate [cytosol] + Zinc [periplasm]
   Genes: WP_069131182.1

24. Zinc transport in via permease (no H+) (ZN2tpp)
   Zinc [periplasm] => Zinc [cytosol]
   Genes: WP_069130574.1

25. Zinc (Zn+2) transport out via proton antiport (periplasm) (ZN2t3pp)
   Zinc [cytosol] + H+ [periplasm] => H+ [cytosol] + Zinc [periplasm]
   Genes: WP_069131170.1

Genes: WP_069130050.1, WP_069130370.1, WP_083750049.1, WP_069131170.1, WP_069130574.1, WP_069130548.1, WP_069129977.1, WP_069130645.1, WP_069130937.1, WP_069131085.1, WP_069131696.1, WP_069133013.1, WP_069130993.1, WP_069129941.1, WP_069129942.1, WP_069132340.1, WP_069131182.1